Teichoic acid biosynthesis - Mycolicibacterium neoaurum NRRL B-3805
KEGG pathway myn00552
Organism: Mycolicibacterium neoaurum NRRL B-3805 (Prokaryotes > Bacteria > Actinomycetota > Mycolicibacterium)
Projected from a reference pathway through KEGG orthologs, so not all of it need apply to this organism.
Class: Metabolism > Glycan biosynthesis and metabolism

Reactions
  di-trans,poly-cis-Undecaprenyl diphosphate => di-trans,poly-cis-Undecaprenyl phosphate. di-trans,poly-cis-Undecaprenyl diphosphate + H2O <=> di-trans,poly-cis-Undecaprenyl phosphate + Orthophosphate (R05627, EC 3.6.1.27). Catalysed by undecaprenyl-diphosphatase: MyAD_13840.
  UDP-N-acetyl-D-glucosamine + di-trans,poly-cis-Undecaprenyl phosphate => N-Acetyl-alpha-D-glucosaminyl-diphospho-ditrans,octacis-undecaprenol. UDP-N-acetyl-D-glucosamine + di-trans,poly-cis-Undecaprenyl phosphate <=> N-Acetyl-alpha-D-glucosaminyl-diphospho-ditrans,octacis-undecaprenol + UMP (R12859, EC 2.7.8.33). Catalysed by UDP-GlcNAc:undecaprenyl-phosphate/decaprenyl-phosphate GlcNAc-1-phosphate transferase: MyAD_19845.
